Pathway: FoxO signaling pathway - Mustela nigripes (black-footed ferret)
KEGG pathway mnp04068
Organism: Mustela nigripes (black-footed ferret) (Eukaryotes > Animals > Mammals > Carnivora)
Derived from the reference map by orthology, which does not show that the pathway is active here.
Class: Environmental Information Processing > Signal transduction

## Interactions and regulation (reference wiring, genes placed by orthology)
- Key: -> activation, -| inhibition, => induced expression, =| repressed expression, --- binding, -+- dissociation, ..> indirect effect, -/- lost interaction, ... state change.
- TGFB1/TGFB2/TGFB3 -> TGFBR1/TGFBR2
- TGFBR1/TGFBR2 -> SMAD3
- ADP -> STK11
- STK11 -> PRKAA2 group (PRKAA2, PRKAA1, PRKAB2, PRKAB1, PRKAG3, PRKAG2, PRKAG1); FOXO1 group (FOXO1, FOXO3, FOXO4, FOXO6) (phosphorylation)
- PRKAA2 group -> FOXO1 group (phosphorylation)
- AMP -> STK11
- SMAD4 -> SMAD3
- MAPK10/MAPK8/MAPK9 -> FOXO1 group (phosphorylation)
- STK4 -> FOXO1 group (phosphorylation)
- NLK -| FOXO1 group (phosphorylation)
- IGF1 -> IGF1R
- IGF1R -> IRS1 group (IRS1, IRS2, IRS4, 132026555 [IRS3])
- IRS1 group -> PIK3CD group (PIK3CD, PIK3CB, PIK3CA, PIK3R3, PIK3R2, PIK3R1)
- PIK3CD group -> Phosphatidylinositol-3,4,5-trisphosphate
- Phosphatidylinositol-3,4,5-trisphosphate -> PDPK1
- PDPK1 -> CHUK/IKBKB; AKT1/AKT2/AKT3; SGK1/SGK2/SGK3 (phosphorylation)
- SGK1/SGK2/SGK3 -| FOXO1 group (phosphorylation)
- AKT1/AKT2/AKT3 -> CHUK/IKBKB (phosphorylation)
- AKT1/AKT2/AKT3 -| FOXO1 group (phosphorylation)
- CHUK/IKBKB -| FOXO1 group (phosphorylation)
- CHUK/IKBKB -| PTEN
- PTEN -| Phosphatidylinositol-3,4,5-trisphosphate (dephosphorylation)
- INS -> INSR
- INSR -> IRS1 group
- SETD7 -| FOXO1 group (methylation)
- L-Glutamate -> GRM1
- GRM1 --- HOMER2/HOMER3/HOMER1; AGAP2
- HOMER2/HOMER3/HOMER1 -> PIK3CD group (indirect effect)
- AGAP2 -> PIK3CD group (indirect effect)
- IL6 -> STAT3 (indirect effect)
- STAT3 -> FOXO1 group
- IL10 -> STAT3 (indirect effect)
- CSNK1E -> FOXO1 group (phosphorylation)
- MAPK14 group (MAPK14, MAPK13, MAPK11, MAPK12) -> FOXO1 group (phosphorylation)
- CDK2 -| FOXO1 group (phosphorylation)
- PRMT1 -> FOXO1 group (methylation)
- USP7 -| FOXO1 group
- FOXO1 group => CCNB1 group (CCNB1, CCNB2, CCNB3, 132027981 [CCNB1]); CCND1/CCND2; CCNG2; CDKN2B; CDKN2D; CDKN1A; CDKN1B; RBL2; PLK1 group (PLK1, PLK2, PLK3, PLK4); GADD45A/GADD45B/GADD45G; FASLG; BCL2L11; TNFSF10; BCL6; BNIP3; ATG12; GABARAP/GABARAPL2/GABARAPL1; CAT; SOD2; ATM; PCK2/PCK1; G6PC1/G6PC3/G6PC2; IL7R; KLF2; S1PR1/S1PR4; RAG1/RAG2; FBXO25/FBXO32; DEPP1
- EGF -> EGFR
- EGFR -> GRB2
- GRB2 -> SOS2/SOS1
- SOS2/SOS1 -> HRAS group (HRAS, KRAS, NRAS, 132027717 [HRAS], 132002077 [NRAS])
- HRAS group -> BRAF/RAF1/ARAF
- BRAF/RAF1/ARAF -> MAP2K1/MAP2K2 (phosphorylation)
- MAP2K1/MAP2K2 -> MAPK1/MAPK3/132008541 [ERK] (phosphorylation)
- MAPK1/MAPK3/132008541 [ERK] -| FOXO1 group (phosphorylation)

## Genes
- PIK3CD (132001008): phosphatidylinositol 4,5-bisphosphate 3-kinase catalytic subunit delta isoform isoform X1 [K00922; EC 2.7.1.153]
- PIK3CB (132010495): LOW QUALITY PROTEIN: phosphatidylinositol 4,5-bisphosphate 3-kinase catalytic subunit beta isoform [K00922; EC 2.7.1.153]
- PIK3CA (132012033): phosphatidylinositol 4,5-bisphosphate 3-kinase catalytic subunit alpha isoform [K00922; EC 2.7.1.153]
- G6PC1 (132003303): glucose-6-phosphatase catalytic subunit 1 isoform X1 [K01084; EC 3.1.3.9]
- G6PC3 (132003680): glucose-6-phosphatase 3 isoform X1 [K01084; EC 3.1.3.9]
- G6PC2 (132012988): glucose-6-phosphatase 2 isoform X1 [K01084; EC 3.1.3.9]
- PTEN (132016218): phosphatidylinositol 3,4,5-trisphosphate 3-phosphatase and dual-specificity protein phosphatase PTEN [K01110; EC 3.1.3.16, 3.1.3.48, 3.1.3.67]
- PCK2 (131999826): phosphoenolpyruvate carboxykinase [GTP], mitochondrial [K01596; EC 4.1.1.32]
- PCK1 (132022051): phosphoenolpyruvate carboxykinase, cytosolic [GTP] [K01596; EC 4.1.1.32]
- CDK2 (132019778): cyclin-dependent kinase 2 isoform X1 [K02206; EC 2.7.11.22]
- PIK3R3 (132000809): phosphatidylinositol 3-kinase regulatory subunit gamma isoform X1 [K02649]
- PIK3R2 (132011173): phosphatidylinositol 3-kinase regulatory subunit beta [K02649]
- PIK3R1 (132028693): phosphatidylinositol 3-kinase regulatory subunit alpha isoform X1 [K02649]
- HRAS (132016391): GTPase HRas isoform X1 [K02833]
- 132027717: LOW QUALITY PROTEIN: ras protein let-60-like [K02833]
- SOS2 (131999927): son of sevenless homolog 2 isoform X1 [K03099]
- SOS1 (132021307): son of sevenless homolog 1 isoform X1 [K03099]
- CAT (132021495): catalase [K03781; EC 1.11.1.6]
- SKP2 (132028248): S-phase kinase-associated protein 2 [K03875]
- S1PR1 (132001200): sphingosine 1-phosphate receptor 1 [K04288]
- S1PR4 (132010768): sphingosine 1-phosphate receptor 4 [K04293]
- EGF (132002212): pro-epidermal growth factor [K04357]
- EGFR (132016105): epidermal growth factor receptor [K04361; EC 2.7.10.1]
- GRB2 (132003151): growth factor receptor-bound protein 2 [K04364]
- BRAF (132015636): serine/threonine-protein kinase B-raf [K04365; EC 2.7.11.1]
- RAF1 (132011570): RAF proto-oncogene serine/threonine-protein kinase isoform X1 [K04366; EC 2.7.11.1]
- MAP2K1 (131999543): dual specificity mitogen-activated protein kinase kinase 1 [K04368; EC 2.7.12.2]
- MAP2K2 (132010799): dual specificity mitogen-activated protein kinase kinase 2 isoform X1 [K04369; EC 2.7.12.2]
- 132008541: mitogen-activated protein kinase 1-like [K04371; EC 2.7.11.24]
- MAPK1 (132023779): mitogen-activated protein kinase 1 [K04371; EC 2.7.11.24]
- MAPK3 (132026755): mitogen-activated protein kinase 3 [K04371; EC 2.7.11.24]
- TGFBR2 (132011733): TGF-beta receptor type-2 isoform X1 [K04388; EC 2.7.11.30]
- FASLG (132026045): tumor necrosis factor ligand superfamily member 6 [K04389]
- GADD45A (132000996): growth arrest and DNA damage-inducible protein GADD45 alpha [K04402]
- GADD45B (132009643): growth arrest and DNA damage-inducible protein GADD45 beta [K04402]
- GADD45G (132025201): growth arrest and DNA damage-inducible protein GADD45 gamma isoform X1 [K04402]
- STK4 (132021964): serine/threonine-protein kinase 4 [K04411]
- MAPK10 (132001060): mitogen-activated protein kinase 10 isoform X1 [K04440; EC 2.7.11.24]
- MAPK8 (132016577): mitogen-activated protein kinase 8 isoform X1 [K04440; EC 2.7.11.24]
- MAPK9 (132027429): mitogen-activated protein kinase 9 isoform X1 [K04440; EC 2.7.11.24]
- MAPK14 (132017920): mitogen-activated protein kinase 14 isoform X1 [K04441; EC 2.7.11.24]
- MAPK13 (132017921): mitogen-activated protein kinase 13 isoform X1 [K04441; EC 2.7.11.24]
- MAPK11 (132019083): mitogen-activated protein kinase 11 [K04441; EC 2.7.11.24]
- MAPK12 (132019085): mitogen-activated protein kinase 12 isoform X1 [K04441; EC 2.7.11.24]
- AKT1 (132000311): RAC-alpha serine/threonine-protein kinase [K04456; EC 2.7.11.1]
- AKT2 (132005674): RAC-beta serine/threonine-protein kinase isoform X1 [K04456; EC 2.7.11.1]
- AKT3 (132025379): RAC-gamma serine/threonine-protein kinase [K04456; EC 2.7.11.1]
- CHUK (132016695): inhibitor of nuclear factor kappa-B kinase subunit alpha isoform X1 [K04467; EC 2.7.11.10]
- NLK (132003187): serine/threonine-protein kinase NLK [K04468; EC 2.7.11.24]
- EP300 (132019189): histone acetyltransferase p300 [K04498; EC 2.3.1.48]
- CREBBP (132026956): CREB-binding protein isoform X1 [K04498; EC 2.3.1.48]
- SMAD4 (132023630): mothers against decapentaplegic homolog 4 [K04501]
- CCND1 (132017399): G1/S-specific cyclin-D1 isoform X1 [K04503]
- INS (132016807): insulin isoform X1 [K04526]
- INSR (132010913): insulin receptor isoform X1 [K04527; EC 2.7.10.1]
- SOD2 (132018435): superoxide dismutase [Mn], mitochondrial [K04564; EC 1.15.1.1]
- GRM1 (132018219): metabotropic glutamate receptor 1 isoform X1 [K04603]
- TGFBR1 (132024567): TGF-beta receptor type-1 isoform X1 [K04674; EC 2.7.11.30]
- CDKN2B (132024693): cyclin-dependent kinase inhibitor 2B [K04685]
- STAT3 (132004114): signal transducer and activator of transcription 3 [K04692]
- TNFSF10 (132012046): tumor necrosis factor ligand superfamily member 10 [K04721]
- ATM (132028698): serine-protein kinase ATM isoform X1 [K04728; EC 2.7.11.1]
- IL7R (132028244): interleukin-7 receptor subunit alpha isoform X1 [K05072]
- IGF1R (131999088): insulin-like growth factor 1 receptor [K05087; EC 2.7.10.1]
- IL6 (132015023): interleukin-6 [K05405]
- IL10 (132026140): interleukin-10 [K05443]
- IGF1 (132019316): insulin-like growth factor I isoform X1 [K05459]
- 132027981: G2\/mitotic-specific cyclin-B1-like [K05868]
- CCNB1 (132028696): G2\/mitotic-specific cyclin-B1 [K05868]
- PDPK1 (132027002): 3-phosphoinositide-dependent protein kinase 1 isoform X1 [K06276; EC 2.7.11.1]
- CDKN2D (132009685): cyclin-dependent kinase inhibitor 2D [K06623]
- CDKN1B (132019499): cyclin-dependent kinase inhibitor 1B [K06624]
- CDKN1A (132018107): cyclin-dependent kinase inhibitor 1 [K06625]
- PLK1 (132026830): serine/threonine-protein kinase PLK1 [K06631; EC 2.7.11.21]
- MDM2 (132019435): E3 ubiquitin-protein ligase Mdm2 isoform X1 [K06643; EC 2.3.2.27]
- IRS2 (132002951): insulin receptor substrate 2 isoform X1 [K07187]
- SLC2A4 (132003514): solute carrier family 2, facilitated glucose transporter member 4 [K07191]
- PRKAA2 (132000924): 5'-AMP-activated protein kinase catalytic subunit alpha-2 isoform X1 [K07198; EC 2.7.11.31]
- PRKAA1 (132028269): 5'-AMP-activated protein kinase catalytic subunit alpha-1 isoform X1 [K07198; EC 2.7.11.31]
- PRKAB2 (132001391): 5'-AMP-activated protein kinase subunit beta-2 isoform X1 [K07199]
- PRKAB1 (132023220): 5'-AMP-activated protein kinase subunit beta-1 [K07199]
- PRKAG3 (132012883): 5'-AMP-activated protein kinase subunit gamma-3 isoform X1 [K07200]
- PRKAG2 (132015550): 5'-AMP-activated protein kinase subunit gamma-2 isoform X1 [K07200]
- PRKAG1 (132019639): 5'-AMP-activated protein kinase subunit gamma-1 isoform X1 [K07200]
- FOXO1 (132002979): forkhead box protein O1 [K07201]
- IKBKB (132006530): inhibitor of nuclear factor kappa-B kinase subunit beta isoform X1 [K07209; EC 2.7.11.10]
- STK11 (132010698): serine/threonine-protein kinase STK11 isoform X1 [K07298; EC 2.7.11.1]
- KRAS (132019561): GTPase KRas isoform X1 [K07827]
- NRAS (132001334): GTPase NRas [K07828]
- 132002077: LOW QUALITY PROTEIN: GTPase NRas-like [K07828]
- ATG12 (132027384): ubiquitin-like protein ATG12 isoform X1 [K08336]
- GABARAP (132003618): gamma-aminobutyric acid receptor-associated protein [K08341]
- GABARAPL2 (132004784): gamma-aminobutyric acid receptor-associated protein-like 2 [K08341]
- GABARAPL1 (132019486): gamma-aminobutyric acid receptor-associated protein-like 1 isoform X1 [K08341]
- ARAF (132007524): serine/threonine-protein kinase A-Raf isoform X1 [K08845; EC 2.7.11.1]
- PLK2 (132028657): serine/threonine-protein kinase PLK2 [K08861; EC 2.7.11.21]
- PLK3 (132000770): serine/threonine-protein kinase PLK3 isoform X1 [K08862; EC 2.7.11.21]
- PLK4 (132014544): serine/threonine-protein kinase PLK4 [K08863; EC 2.7.11.21]
- CSNK1E (132019226): casein kinase I isoform X1 [K08960; EC 2.7.11.1]
- FOXG1 (131998773): forkhead box protein G1 [K09385]
- FOXO3 (132018343): LOW QUALITY PROTEIN: forkhead box protein O3 [K09408]
- CCNG2 (132007420): cyclin G2 [K10146]
- CCND2 (132019951): G1/S-specific cyclin-D2 [K10151]
- FBXO25 (132006345): F-box only protein 25 isoform X1 [K10305]
- FBXO32 (132014278): F-box only protein 32 [K10305]
- RAG1 (132010628): V(D)J recombination-activating protein 1 [K10628; EC 2.3.2.27]
- RAG2 (132010617): recombination-activating protein 2 [K10988]
- SIRT1 (132016307): NAD-dependent protein deacetylase sirtuin-1 isoform X1 [K11411; EC 2.3.1.286]
- SETD7 (132003198): histone-lysine N-methyltransferase SETD7 [K11431; EC 2.1.1.364]
- PRMT1 (132006101): protein arginine N-methyltransferase 1 isoform X1 [K11434; EC 2.1.1.319]
- USP7 (132026912): ubiquitin carboxyl-terminal hydrolase 7 isoform X1 [K11838; EC 3.4.19.12]
- FOXO4 (132007277): forkhead box protein O4 [K12358]
- SGK1 (132018177): serine/threonine-protein kinase Sgk1 isoform X1 [K13302; EC 2.7.11.1]
- SGK2 (132021942): serine/threonine-protein kinase Sgk2 [K13303; EC 2.7.11.1]
- SGK3 (132014062): serine/threonine-protein kinase Sgk3 [K13304; EC 2.7.11.1]
- TGFB1 (132005078): transforming growth factor beta-1 proprotein isoform X1 [K13375]
- TGFB2 (132025704): transforming growth factor beta-2 proprotein isoform X1 [K13376]
- TGFB3 (132000151): transforming growth factor beta-3 proprotein [K13377]
- HOMER2 (131998690): homer [K15010]
- HOMER3 (132011205): homer [K15010]
- HOMER1 (132028763): homer [K15010]
- BNIP3 (132016885): BCL2/adenovirus E1B 19 kDa protein-interacting protein 3 [K15464]
- BCL6 (132011943): B-cell lymphoma 6 protein [K15618]
- IRS1 (132013605): insulin receptor substrate 1 [K16172]
- RBL2 (132005434): retinoblastoma-like protein 2 isoform X1 [K16332]
- BCL2L11 (132021346): bcl-2-like protein 11 isoform X1 [K16341]
- 132026555: insulin receptor substrate 3 [K17445]
- IRS4 (132007037): insulin receptor substrate 4 [K17446]
- KLF2 (132011122): Krueppel-like factor 2 [K17845]
- FOXO6 (132000662): forkhead box protein O6 [K17847]
- AGAP2 (132019854): Arf-GAP with GTPase, ANK repeat and PH domain-containing protein 2 [K17848]
- CCNB2 (131999246): G2\/mitotic-specific cyclin-B2 isoform X1 [K21770]
- CCNB3 (132007805): G2\/mitotic-specific cyclin-B3 isoform X1 [K21771]
- SMAD3 (131999550): mothers against decapentaplegic homolog 3 [K23605]
- DEPP1 (132016594): protein DEPP1 [K27679]
